EMBL GEMs Amycolatopsis saalfeldensis DSM 44993: Membrane Lipid Metabolism
Organism: Amycolatopsis saalfeldensis DSM 44993
50 reactions and 33 genes.
The model file names no subsystems; reactions are grouped by the subsystem or pathway that their identifiers have in BiGG, VMH, KEGG or MetaCyc, so a group may be only a fragment of its pathway.

1. Acyl-CoA dehydrogenase (butanoyl-CoA) (ACOAD1f), EC 1.3.99.3
   Butanoyl-CoA + Flavin adenine dinucleotide oxidized ⇌ Crotonoyl-CoA + Flavin adenine dinucleotide reduced  (cytosol)
   Genes: WP_091611782.1 or WP_091616368.1 or WP_091617712.1 or WP_091624810.1 or WP_091625586.1 or WP_091626200.1 or WP_091628093.1

2. 3-hydroxyacyl-CoA dehydratase (3-hydroxybutanoyl-CoA) (ECOAH1), EC 4.2.1.55
   (S)-3-Hydroxybutanoyl-CoA ⇌ Crotonoyl-CoA + H2O  (cytosol)
   Genes: WP_091613344.1 or WP_091616129.1 or WP_091617805.1 or WP_091619076.1 or WP_091620931.1 or WP_091622086.1 or WP_091626245.1 or WP_091627318.1 or WP_091629323.1

3. Acyl-CoA dehydrogenase (hexanoyl-CoA) (ACOAD2f), EC 1.3.99.3
   Flavin adenine dinucleotide oxidized + Hexanoyl-CoA (n-C6:0CoA) ⇌ Flavin adenine dinucleotide reduced + Trans-Hex-2-enoyl-CoA  (cytosol)
   Genes: WP_091611782.1 or WP_091616368.1 or WP_091617712.1 or WP_091624810.1 or WP_091625586.1 or WP_091626200.1 or WP_091628093.1

4. 3-hydroxyacyl-CoA dehydratase (3-hydroxyhexanoyl-CoA) (ECOAH2), EC 4.2.1.74
   (S)-3-Hydroxyhexanoyl-CoA ⇌ H2O + Trans-Hex-2-enoyl-CoA  (cytosol)
   Genes: WP_091613344.1 or WP_091616129.1 or WP_091617805.1 or WP_091619076.1 or WP_091620931.1 or WP_091620934.1 or WP_091622086.1 or WP_091626245.1 or WP_091627318.1 or WP_091629323.1

5. Acyl-CoA dehydrogenase (octanoyl-CoA) (ACOAD3f), EC 1.3.99.3
   Flavin adenine dinucleotide oxidized + Octanoyl-CoA (n-C8:0CoA) ⇌ Flavin adenine dinucleotide reduced + Trans-Oct-2-enoyl-CoA  (cytosol)
   Genes: WP_091611782.1 or WP_091617712.1 or WP_091624810.1 or WP_091625586.1 or WP_091626200.1 or WP_091628093.1

6. 3-hydroxyacyl-CoA dehydratase (3-hydroxyoctanoyl-CoA) (ECOAH3), EC 4.2.1.74
   (S)-3-Hydroxyoctanoyl-CoA ⇌ H2O + Trans-Oct-2-enoyl-CoA  (cytosol)
   Genes: WP_091613344.1 or WP_091616129.1 or WP_091617805.1 or WP_091619076.1 or WP_091620931.1 or WP_091620934.1 or WP_091622086.1 or WP_091626245.1 or WP_091627318.1 or WP_091629323.1

7. Acyl-CoA dehydrogenase (dodecanoyl-CoA) (ACOAD5f), EC 1.3.99.3
   Dodecanoyl-CoA (n-C12:0CoA) + Flavin adenine dinucleotide oxidized → Trans-Dodec-2-enoyl-CoA + Flavin adenine dinucleotide reduced  (cytosol)
   Genes: WP_091611782.1 or WP_091617712.1 or WP_091624810.1 or WP_091625586.1 or WP_091626200.1 or WP_091628093.1

8. 3-hydroxyacyl-CoA dehydratase (3-hydroxydodecanoyl-CoA) (ECOAH5), EC 4.2.1.74
   (S)-3-Hydroxydodecanoyl-CoA ⇌ Trans-Dodec-2-enoyl-CoA + H2O  (cytosol)
   Genes: WP_091613344.1 or WP_091616129.1 or WP_091617805.1 or WP_091619076.1 or WP_091620931.1 or WP_091622086.1 or WP_091626245.1 or WP_091627318.1 or WP_091629323.1

9. Acyl-CoA dehydrogenase (tetradecanoyl-CoA) (ACOAD6f), EC 1.3.99.3
   Flavin adenine dinucleotide oxidized + Tetradecanoyl-CoA (n-C14:0CoA) ⇌ Flavin adenine dinucleotide reduced + Trans-Tetradec-2-enoyl-CoA  (cytosol)
   Genes: WP_091611782.1 or WP_091617712.1 or WP_091624810.1 or WP_091625586.1 or WP_091626200.1 or WP_091628093.1

10. 3-cis-2-trans-enoyl-CoA isomerase (CTECOAI6), EC 5.3.3.8
   Tetradecenoyl-CoA (n-C14:1CoA) ⇌ Trans-Tetradec-2-enoyl-CoA  (cytosol)
   Genes: WP_091613344.1 or WP_091617805.1 or WP_091619076.1 or WP_091620931.1 or WP_091622086.1 or WP_091626245.1 or WP_091627318.1

11. 3-hydroxyacyl-CoA dehydratase (3-hydroxytetradecanoyl-CoA) (ECOAH6), EC 4.2.1.74
   (S)-3-Hydroxytetradecanoyl-CoA ⇌ H2O + Trans-Tetradec-2-enoyl-CoA  (cytosol)
   Genes: WP_091613344.1 or WP_091616129.1 or WP_091617805.1 or WP_091619076.1 or WP_091620931.1 or WP_091620934.1 or WP_091622086.1 or WP_091626245.1 or WP_091627318.1 or WP_091629323.1

12. Acyl-CoA dehydrogenase (octadecanoyl-CoA) (ACOAD8f)
   Flavin adenine dinucleotide oxidized + Stearoyl-CoA (n-C18:0CoA) ⇌ Flavin adenine dinucleotide reduced + Trans-Octadec-2-enoyl-CoA  (cytosol)
   Genes: WP_091611782.1 or WP_091617712.1 or WP_091624810.1 or WP_091625586.1 or WP_091626200.1 or WP_091628093.1

13. 3-cis-2-trans-enoyl-CoA isomerase (CTECOAI8), EC 5.3.3.8
   Octadecenoyl-CoA (n-C18:1CoA) ⇌ Trans-Octadec-2-enoyl-CoA  (cytosol)
   Genes: WP_091613344.1 or WP_091617805.1 or WP_091619076.1 or WP_091620931.1 or WP_091622086.1 or WP_091626245.1 or WP_091627318.1

14. 3-hydroxyacyl-CoA dehydratase (3-hydroxyoctadecanoyl-CoA) (ECOAH8), EC 4.2.1.134
   (S)-3-Hydroxyoctadecanoyl-CoA ⇌ H2O + Trans-Octadec-2-enoyl-CoA  (cytosol)
   Genes: WP_091613344.1 or WP_091617805.1 or WP_091619076.1 or WP_091620931.1 or WP_091622086.1 or WP_091626245.1 or WP_091627318.1 or WP_091629323.1

15. 3-cis-2-trans-enoyl-CoA isomerase (CTECOAI7), EC 5.3.3.8
   Hexadecenoyl-CoA (n-C16:1CoA) ⇌ Trans-Hexadec-2-enoyl-CoA  (cytosol)
   Genes: WP_091613344.1 or WP_091617805.1 or WP_091619076.1 or WP_091620931.1 or WP_091622086.1 or WP_091626245.1 or WP_091627318.1

16. Acyl-CoA dehydrogenase (hexadecanoyl-CoA) (ACOAD7f), EC 1.3.99.3
   Flavin adenine dinucleotide oxidized + Palmitoyl-CoA (n-C16:0CoA) ⇌ Flavin adenine dinucleotide reduced + Trans-Hexadec-2-enoyl-CoA  (cytosol)
   Genes: WP_091611782.1 or WP_091617712.1 or WP_091624810.1 or WP_091625586.1 or WP_091626200.1 or WP_091628093.1

17. 3-hydroxyacyl-CoA dehydratase (3-hydroxyhexadecanoyl-CoA) (ECOAH7), EC 4.2.1.74
   (S)-3-Hydroxyhexadecanoyl-CoA ⇌ H2O + Trans-Hexadec-2-enoyl-CoA  (cytosol)
   Genes: WP_091613344.1 or WP_091616129.1 or WP_091617805.1 or WP_091619076.1 or WP_091620931.1 or WP_091620934.1 or WP_091622086.1 or WP_091626245.1 or WP_091627318.1 or WP_091629323.1

18. Acetyl-CoA C-acetyltransferase (ACACT1r), EC 2.3.1.9
   2 Acetyl-CoA ⇌ Acetoacetyl-CoA + Coenzyme A  (cytosol)
   Genes: WP_091612177.1 or WP_091619091.1 or WP_091620374.1 or WP_091620950.1 or WP_091622535.1 or WP_091623449.1 or WP_091624896.1

19. 3-hydroxyacyl-CoA dehydrogenase (acetoacetyl-CoA) (HACD1), EC 1.1.1.35
   Acetoacetyl-CoA + H+ + Nicotinamide adenine dinucleotide - reduced ⇌ (S)-3-Hydroxybutanoyl-CoA + Nicotinamide adenine dinucleotide  (cytosol)
   Genes: WP_091611411.1 or WP_091620124.1 or WP_091627318.1 or WP_091629323.1

20. 3-hydroxyacyl-CoA dehydrogenase (acetoacetyl-CoA) (HACD1i), EC 1.1.1.35
   (S)-3-Hydroxybutanoyl-CoA + Nicotinamide adenine dinucleotide → Acetoacetyl-CoA + H+ + Nicotinamide adenine dinucleotide - reduced  (cytosol)
   Genes: WP_091627318.1 or WP_091628740.1 or WP_091629323.1

21. 3-ketoacyl-CoA thiolase (KAT1), EC 2.3.1.9
   Acetoacetyl-CoA + Coenzyme A → 2 Acetyl-CoA  (cytosol)
   Genes: WP_091612177.1 or WP_091620950.1 or WP_091624896.1

22. Acetyl-CoA C-acyltransferase (butanoyl-CoA) (r) (ACACT2r), EC 2.3.1.9
   Acetyl-CoA + Butanoyl-CoA ⇌ 3-Oxohexanoyl-CoA + Coenzyme A  (cytosol)
   Genes: WP_091612177.1 or WP_091619091.1 or WP_091620950.1 or WP_091624896.1

23. 3-hydroxyacyl-CoA dehydrogenase (3-oxohexanoyl-CoA) (HACD2), EC 1.1.1.35
   3-Oxohexanoyl-CoA + H+ + Nicotinamide adenine dinucleotide - reduced ⇌ (S)-3-Hydroxyhexanoyl-CoA + Nicotinamide adenine dinucleotide  (cytosol)
   Genes: WP_091611411.1 or WP_091620124.1 or WP_091627318.1 or WP_091629323.1

24. 3-hydroxyacyl-CoA dehydrogenase (3-oxohexanoyl-CoA) (HACD2i), EC 1.1.1.35
   (S)-3-Hydroxyhexanoyl-CoA + Nicotinamide adenine dinucleotide → 3-Oxohexanoyl-CoA + H+ + Nicotinamide adenine dinucleotide - reduced  (cytosol)
   Genes: WP_091627318.1 or WP_091628740.1 or WP_091629323.1

25. Acetyl-CoA C-acyltransferase (hexanoyl-CoA) (r) (ACACT3r), EC 2.3.1.9
   Acetyl-CoA + Hexanoyl-CoA (n-C6:0CoA) ⇌ 3-Oxooctanoyl-CoA + Coenzyme A  (cytosol)
   Genes: WP_091612177.1 or WP_091619091.1 or WP_091620950.1 or WP_091624896.1

26. 3-hydroxyacyl-CoA dehydrogenase (3-oxooctanoyl-CoA) (HACD3), EC 1.1.1.35
   3-Oxooctanoyl-CoA + H+ + Nicotinamide adenine dinucleotide - reduced ⇌ (S)-3-Hydroxyoctanoyl-CoA + Nicotinamide adenine dinucleotide  (cytosol)
   Genes: WP_091611411.1 or WP_091620124.1 or WP_091627318.1 or WP_091629323.1

27. 3-hydroxyacyl-CoA dehydrogenase (3-oxooctanoyl-CoA) (HACD3i), EC 1.1.1.35
   (S)-3-Hydroxyoctanoyl-CoA + Nicotinamide adenine dinucleotide → 3-Oxooctanoyl-CoA + H+ + Nicotinamide adenine dinucleotide - reduced  (cytosol)
   Genes: WP_091627318.1 or WP_091628740.1 or WP_091629323.1

28. Acetyl-CoA C-acyltransferase (octanoyl-CoA) (r) (ACACT4r), EC 2.3.1.9
   Acetyl-CoA + Octanoyl-CoA (n-C8:0CoA) ⇌ 3-Oxodecanoyl-CoA + Coenzyme A  (cytosol)
   Genes: WP_091612177.1 or WP_091619091.1 or WP_091620950.1 or WP_091624896.1

29. 3-hydroxyacyl-CoA dehydrogenase (3-oxodecanoyl-CoA) (HACD4), EC 1.1.1.35
   3-Oxodecanoyl-CoA + H+ + Nicotinamide adenine dinucleotide - reduced ⇌ (S)-3-Hydroxydecanoyl-CoA + Nicotinamide adenine dinucleotide  (cytosol)
   Genes: WP_091611411.1 or WP_091620124.1 or WP_091627318.1 or WP_091629323.1

30. 3-hydroxyacyl-CoA dehydratase (3-hydroxydecanoyl-CoA) (ECOAH4), EC 4.2.1.74
   (S)-3-Hydroxydecanoyl-CoA ⇌ Trans-Dec-2-enoyl-CoA + H2O  (cytosol)
   Genes: WP_091613344.1 or WP_091616129.1 or WP_091617805.1 or WP_091619076.1 or WP_091620931.1 or WP_091620934.1 or WP_091622086.1 or WP_091626245.1 or WP_091627318.1 or WP_091629323.1

31. Acyl-CoA dehydrogenase (decanoyl-CoA) (ACOAD4f), EC 1.3.99.3
   Decanoyl-CoA (n-C10:0CoA) + Flavin adenine dinucleotide oxidized ⇌ Trans-Dec-2-enoyl-CoA + Flavin adenine dinucleotide reduced  (cytosol)
   Genes: WP_091611782.1 or WP_091617712.1 or WP_091624810.1 or WP_091625586.1 or WP_091626200.1 or WP_091628093.1

32. 3-hydroxyacyl-CoA dehydrogenase (3-oxodecanoyl-CoA) (HACD4i), EC 1.1.1.35
   (S)-3-Hydroxydecanoyl-CoA + Nicotinamide adenine dinucleotide → 3-Oxodecanoyl-CoA + H+ + Nicotinamide adenine dinucleotide - reduced  (cytosol)
   Genes: WP_091627318.1 or WP_091628740.1 or WP_091629323.1

33. Acetyl-CoA C-acyltransferase (dodecanoyl-CoA) (r) (ACACT6r), EC 2.3.1.9
   Acetyl-CoA + Dodecanoyl-CoA (n-C12:0CoA) ⇌ 3-Oxotetradecanoyl-CoA + Coenzyme A  (cytosol)
   Genes: WP_091612177.1 or WP_091619091.1 or WP_091620950.1 or WP_091624896.1

34. 3-hydroxyacyl-CoA dehydrogenase (3-oxotetradecanoyl-CoA) (HACD6), EC 1.1.1.35
   3-Oxotetradecanoyl-CoA + H+ + Nicotinamide adenine dinucleotide - reduced ⇌ (S)-3-Hydroxytetradecanoyl-CoA + Nicotinamide adenine dinucleotide  (cytosol)
   Genes: WP_091611411.1 or WP_091620124.1 or WP_091627318.1 or WP_091629323.1

35. 3-hydroxyacyl-CoA dehydrogenase (3-oxotetradecanoyl-CoA) (HACD6i), EC 1.1.1.35
   (S)-3-Hydroxytetradecanoyl-CoA + Nicotinamide adenine dinucleotide → 3-Oxotetradecanoyl-CoA + H+ + Nicotinamide adenine dinucleotide - reduced  (cytosol)
   Genes: WP_091627318.1 or WP_091628740.1 or WP_091629323.1

36. Acetyl-CoA C-acyltransferase (tetradecanoyl-CoA) (r) (ACACT7r), EC 2.3.1.9
   Acetyl-CoA + Tetradecanoyl-CoA (n-C14:0CoA) ⇌ 3-Oxohexadecanoyl-CoA + Coenzyme A  (cytosol)
   Genes: WP_091612177.1 or WP_091619091.1 or WP_091620950.1 or WP_091624896.1

37. 3-hydroxyacyl-CoA dehydrogenase (3-oxohexadecanoyl-CoA) (HACD7), EC 1.1.1.35
   3-Oxohexadecanoyl-CoA + H+ + Nicotinamide adenine dinucleotide - reduced ⇌ (S)-3-Hydroxyhexadecanoyl-CoA + Nicotinamide adenine dinucleotide  (cytosol)
   Genes: WP_091611411.1 or WP_091620124.1 or WP_091627318.1 or WP_091629323.1

38. 3-hydroxyacyl-CoA dehydrogenase (3-oxohexadecanoyl-CoA) (HACD7i), EC 1.1.1.35
   (S)-3-Hydroxyhexadecanoyl-CoA + Nicotinamide adenine dinucleotide → 3-Oxohexadecanoyl-CoA + H+ + Nicotinamide adenine dinucleotide - reduced  (cytosol)
   Genes: WP_091627318.1 or WP_091628740.1 or WP_091629323.1

39. Acetyl-CoA acyltransferase (hexadecanoyl-CoA), (r) (ACACT8r)
   3-Oxooctadecanoyl-CoA + Coenzyme A ⇌ Acetyl-CoA + Palmitoyl-CoA (n-C16:0CoA)  (cytosol)
   Genes: WP_091612177.1 or WP_091619091.1 or WP_091620950.1 or WP_091624896.1

40. Acetyl-CoA carboxylase (ACCOAC), EC 6.4.1.2
   Acetyl-CoA + ATP + Bicarbonate → ADP + H+ + Malonyl-CoA + Phosphate  (cytosol)
   Genes: WP_091623846.1 and WP_091629186.1

41. Malonyl-CoA-ACP transacylase (MCOATA), EC 2.3.1.86
   Acyl carrier protein + Malonyl-CoA ⇌ Coenzyme A + Malonyl-[acyl-carrier protein]  (cytosol)
   Genes: WP_091614510.1 or WP_091628108.1

42. Beta-ketoacyl-ACP synthase (KAS14), EC 2.3.1.86
   Acetyl-ACP + H+ + Malonyl-[acyl-carrier protein] → Acyl carrier protein + Acetoacetyl-ACP + CO2  (cytosol)
   Genes: WP_091617963.1

43. Acetyl-CoA ACP transacylase (ACOATA), EC 2.3.1.86
   Acyl carrier protein + Acetyl-CoA ⇌ Acetyl-ACP + Coenzyme A  (cytosol)
   Genes: WP_091617963.1 or WP_091621947.1

44. Beta-ketoacyl-ACP synthase (2) (KAS15), EC 2.3.1.180
   Acetyl-CoA + H+ + Malonyl-[acyl-carrier protein] → Acetoacetyl-ACP + CO2 + Coenzyme A  (cytosol)
   Genes: WP_091617963.1 or WP_091621947.1

45. Malonyl-ACP decarboxylase (MACPD), EC 4.1.1.87
   H+ + Malonyl-[acyl-carrier protein] → Acetyl-ACP + CO2  (cytosol)
   Genes: WP_091617963.1

46. Acetyl-CoA C-acyltransferase (decanoyl-CoA) (r) (ACACT5r), EC 2.3.1.9
   3-Oxododecanoyl-CoA + Coenzyme A → Acetyl-CoA + Decanoyl-CoA (n-C10:0CoA)  (cytosol)
   Genes: WP_091612177.1 or WP_091619091.1 or WP_091620950.1 or WP_091624896.1

47. 3-hydroxyacyl-CoA dehydrogenase (3-oxododecanoyl-CoA) (HACD5), EC 1.1.1.35
   3-Oxododecanoyl-CoA + H+ + Nicotinamide adenine dinucleotide - reduced ⇌ (S)-3-Hydroxydodecanoyl-CoA + Nicotinamide adenine dinucleotide  (cytosol)
   Genes: WP_091611411.1 or WP_091620124.1 or WP_091627318.1 or WP_091629323.1

48. 3-hydroxyacyl-CoA dehydrogenase (3-oxododecanoyl-CoA) (HACD5i), EC 1.1.1.35
   (S)-3-Hydroxydodecanoyl-CoA + Nicotinamide adenine dinucleotide → 3-Oxododecanoyl-CoA + H+ + Nicotinamide adenine dinucleotide - reduced  (cytosol)
   Genes: WP_091627318.1 or WP_091628740.1 or WP_091629323.1

49. 3-hydroxyacyl-CoA dehydrogenase (3-oxooctadecanoyl-CoA), peroxisomal (HACD8), EC 1.1.1.35
   3-Oxooctadecanoyl-CoA + H+ + Nicotinamide adenine dinucleotide - reduced ⇌ (S)-3-Hydroxyoctadecanoyl-CoA + Nicotinamide adenine dinucleotide  (cytosol)
   Genes: WP_091611411.1 or WP_091620124.1 or WP_091627318.1 or WP_091629323.1

50. 3-hydroxyacyl-CoA dehydrogenase (3-oxooctadecanoyl-CoA) (HACD8i), EC 1.1.1.35
   (S)-3-Hydroxyoctadecanoyl-CoA + Nicotinamide adenine dinucleotide → 3-Oxooctadecanoyl-CoA + H+ + Nicotinamide adenine dinucleotide - reduced  (cytosol)
   Genes: WP_091627318.1 or WP_091629323.1

Genes: WP_091612177.1, WP_091619091.1, WP_091620374.1, WP_091620950.1, WP_091622535.1, WP_091623449.1, WP_091624896.1, WP_091623846.1, WP_091629186.1, WP_091611782.1, WP_091616368.1, WP_091617712.1, WP_091624810.1, WP_091625586.1, WP_091626200.1, WP_091628093.1, WP_091617963.1, WP_091621947.1, WP_091613344.1, WP_091617805.1, WP_091619076.1, WP_091620931.1, WP_091622086.1, WP_091626245.1, WP_091627318.1, WP_091616129.1, WP_091629323.1, WP_091620934.1, WP_091611411.1, WP_091620124.1, WP_091628740.1, WP_091614510.1, WP_091628108.1